MapMan bin: Clade-specific metabolism > Brassicaceae > glucosinolate degradation > nitrilase
Species: Aegilops tauschii
Database: MapMan bin assignment (PLAZA 5.0)
Identifier: 30.1.2.5
Parent bin: Clade-specific metabolism > Brassicaceae > glucosinolate degradation

Genes assigned to this bin (2):
- AET6Gv20612800
- AET6Gv20612900
